A KEGG organism pathway
Organism: Veillonella parvula (Prokaryotes > Bacteria > other Bacillota > Veillonella)
Genes are placed on KEGG's reference pathway by orthology. The organism may not use every step.

Reaction sequence 1 (genes listed for only part of it)
Step 1: Propanoyl-CoA => (S)-Methylmalonyl-CoA. Reaction R01859. No gene is listed for this step.
Step 2: (S)-Methylmalonyl-CoA => (R)-Methylmalonyl-CoA. (R)-Methylmalonyl-CoA <=> (S)-Methylmalonyl-CoA (R02765, EC 5.1.99.1). Catalysed by methylmalonyl-CoA/ethylmalonyl-CoA epimerase: Vpar_1245.
Step 3: (R)-Methylmalonyl-CoA <=> Succinyl-CoA (R00833, EC 5.4.99.2). Catalysed by methylmalonyl-CoA mutase: Vpar_1762, Vpar_1763; methylmalonyl-CoA mutase, N-terminal domain: Vpar_1248; methylmalonyl-CoA mutase, C-terminal domain: Vpar_1247.

Further reactions
* Acetyl-CoA => Acetoacetyl-CoA. 2 Acetyl-CoA <=> CoA + Acetoacetyl-CoA (R00238, EC 2.3.1.9). Catalysed by acetyl-CoA C-acetyltransferase: Vpar_0651.
* (2S)-Ethylmalonyl-CoA <=> (2R)-Ethylmalonyl-CoA (R09979, EC 5.1.99.1). Catalysed by methylmalonyl-CoA/ethylmalonyl-CoA epimerase: Vpar_1245.
* 2-Phosphoglycolate => Glycolate. 2-Phosphoglycolate + H2O <=> Glycolate + Orthophosphate (R01334, EC 3.1.3.18). Catalysed by phosphoglycolate phosphatase: Vpar_1026, Vpar_1156.
* Hydrogen peroxide => Oxygen. 2 Hydrogen peroxide <=> Oxygen + 2 H2O (R00009, EC 1.11.1.6). Catalysed by catalase: Vpar_1745.
* Glyoxylate + L-Glutamate => 2-Oxoglutarate + Glycine. Glycine + 2-Oxoglutarate <=> Glyoxylate + L-Glutamate (R00372, EC 2.6.1.-). Catalysed by 2-aminoadipate transaminase: Vpar_0748.
* Glyoxylate => Glycine. L-Alanine + Glyoxylate <=> Pyruvate + Glycine (R00369, EC 2.6.1.-). Catalysed by 2-aminoadipate transaminase: Vpar_0748.
* Glycine => L-Serine. 5,10-Methylenetetrahydrofolate + Glycine + H2O <=> Tetrahydrofolate + L-Serine (R00945, EC 2.1.2.1). Catalysed by glycine hydroxymethyltransferase: Vpar_1093.
* Hydroxypyruvate => D-Glycerate. D-Glycerate + NAD+ <=> Hydroxypyruvate + NADH + H+ (R01388, EC 1.1.1.26). Catalysed by glyoxylate reductase: Vpar_1278.
* Glycolate <=> Glyoxylate. Glycolate + NAD+ <=> Glyoxylate + NADH + H+ (R00717, EC 1.1.1.26). Catalysed by glyoxylate reductase: Vpar_1278.
* L-Glutamate => L-Glutamine. ATP + L-Glutamate + Ammonia <=> ADP + Orthophosphate + L-Glutamine (R00253, EC 6.3.1.2). Catalysed by glutamine synthetase: Vpar_0890.
* (R,R)-Tartaric acid <=> Oxaloacetate. (R,R)-Tartaric acid <=> Oxaloacetate + H2O (R00339, EC 4.2.1.32). Catalysed by L(+)-tartrate dehydratase alpha subunit: Vpar_1292; L(+)-tartrate dehydratase beta subunit: Vpar_1291.
* Ethylene glycol <=> Glycolaldehyde. Ethylene glycol + NAD+ <=> Glycolaldehyde + NADH + H+ (R01781, EC 1.1.1.77). Catalysed by lactaldehyde reductase: Vpar_1772.

This pathway is Glyoxylate and dicarboxylate metabolism - Veillonella parvula.
KEGG pathway vpr00630
Class: Metabolism > Carbohydrate metabolism
